Isopentenyl diphosphate biosynthesis via DXP pathway in Actinopolyspora alba

Class: Isoprenoid biosynthesis. Proteins placed by automatic annotation (unreviewed entries).

Sub-pathway: isopentenyl diphosphate from 1-deoxy-D-xylulose 5-phosphate
Step 1 of 6: 1-deoxy-D-xylulose-5-phosphate reductoisomerase (EC 1.1.1.267). Genes: dxr (SAMN04487819_115125, A0A1I2BAE2)
  2-C-methyl-D-erythritol 4-phosphate + NADP(+) = 1-deoxy-D-xylulose 5-phosphate + NADPH + H(+) [RHEA:13717]
Step 2 of 6: 2-C-methyl-D-erythritol 4-phosphate cytidylyltransferase (EC 2.7.7.60). Genes: ispD (SAMN04487819_11955, A0A1I2C6Z8)
  2-C-methyl-D-erythritol 4-phosphate + CTP + H(+) = 4-CDP-2-C-methyl-D-erythritol + diphosphate [RHEA:13429]
Step 3 of 6: 4-(cytidine 5'-diphospho)-2-C-methyl-D-erythritol kinase (EC 2.7.1.148). Genes: ispE (SAMN04487819_101354, A0A1I1TU46)
  4-CDP-2-C-methyl-D-erythritol + ATP = 4-CDP-2-C-methyl-D-erythritol 2-phosphate + ADP + H(+) [RHEA:18437]
Step 4 of 6: 2-C-methyl-D-erythritol 2,4-cyclodiphosphate synthase (EC 4.6.1.12). Genes: SAMN04487819_11954 (A0A1I2C6F7)
  4-CDP-2-C-methyl-D-erythritol 2-phosphate = 2-C-methyl-D-erythritol 2,4-cyclic diphosphate + CMP [RHEA:23864]
Step 6 of 6: 4-hydroxy-3-methylbut-2-enyl diphosphate reductase (EC 1.17.7.4). Genes: ispH (SAMN04487819_101213, A0A1I1TNH2), ispH (SAMN04487819_101518, A0A1I1U183)
  dimethylallyl diphosphate + 2 oxidized [2Fe-2S]-[ferredoxin] + H2O = (2E)-4-hydroxy-3-methylbut-2-enyl diphosphate + 2 reduced [2Fe-2S]-[ferredoxin] + 2 H(+) [RHEA:24825]
  isopentenyl diphosphate + 2 oxidized [2Fe-2S]-[ferredoxin] + H2O = (2E)-4-hydroxy-3-methylbut-2-enyl diphosphate + 2 reduced [2Fe-2S]-[ferredoxin] + 2 H(+) [RHEA:24488]
